A KEGG organism pathway
Organism: Musa acuminata (dessert banana) (Eukaryotes > Plants > Monocots > Banana family)
The steps and any description are KEGG's general ones. This genome's genes are matched to them by orthology.

Reaction sequence 1
Step 1: L-Glutamate => N-Acetyl-L-glutamate. Acetyl-CoA + L-Glutamate <=> CoA + N-Acetyl-L-glutamate (R00259, EC 2.3.1.1). Catalysed by glutamate N-acetyltransferase / amino-acid N-acetyltransferase: 104000917; amino-acid N-acetyltransferase: 103990218, 103974020.
Step 2: N-Acetyl-L-glutamate => N-Acetyl-L-glutamate 5-phosphate. ATP + N-Acetyl-L-glutamate <=> ADP + N-Acetyl-L-glutamate 5-phosphate (R02649, EC 2.7.2.8). Catalysed by acetylglutamate kinase: 103971621.
Step 3: N-Acetyl-L-glutamate 5-phosphate => N-Acetyl-L-glutamate 5-semialdehyde. N-Acetyl-L-glutamate 5-semialdehyde + Orthophosphate + NADP+ <=> N-Acetyl-L-glutamate 5-phosphate + NADPH + H+ (R03443, EC 1.2.1.38). Catalysed by N-acetyl-gamma-glutamyl-phosphate reductase: 103969471.
Step 4: N-Acetyl-L-glutamate 5-semialdehyde => N-Acetylornithine. N-Acetylornithine + 2-Oxoglutarate <=> N-Acetyl-L-glutamate 5-semialdehyde + L-Glutamate (R02283, EC 2.6.1.11). Catalysed by acetylornithine aminotransferase: 103996944, 103972341.
Step 5: N-Acetylornithine => L-Ornithine. N-Acetylornithine + H2O <=> Acetate + L-Ornithine (R00669, EC 3.5.1.14, 3.5.1.16). Catalysed by acetylornithine deacetylase: 103970028; aminoacylase: 103976998, 103989500. Alternatively: N-Acetylornithine + L-Glutamate <=> L-Ornithine + N-Acetyl-L-glutamate (R02282, EC 2.3.1.35). Catalysed by glutamate N-acetyltransferase / amino-acid N-acetyltransferase: 104000917.

Reaction sequence 2
Step 1: Carbamoyl phosphate + L-Ornithine => L-Citrulline. Carbamoyl phosphate + L-Ornithine <=> Orthophosphate + L-Citrulline (R01398, EC 2.1.3.3). Catalysed by ornithine carbamoyltransferase: 103987347.
Step 2: L-Citrulline + L-Aspartate => N-(L-Arginino)succinate. ATP + L-Citrulline + L-Aspartate <=> AMP + Diphosphate + N-(L-Arginino)succinate (R01954, EC 6.3.4.5). Catalysed by argininosuccinate synthase: 103976610.
Step 3: N-(L-Arginino)succinate => L-Arginine + Fumarate. N-(L-Arginino)succinate <=> Fumarate + L-Arginine (R01086, EC 4.3.2.1). Catalysed by argininosuccinate lyase: 103970448.

Reaction sequence 3 (genes listed for only part of it)
Step 1: Ammonia => L-Glutamine. ATP + L-Glutamate + Ammonia <=> ADP + Orthophosphate + L-Glutamine (R00253, EC 6.3.1.2). Catalysed by glutamine synthetase: 103990854, 103972884, 103985224, 103998224, 103977579, 103979305, 103998157, 103995811, 103977726.
Step 2: L-Glutamine => Carbamoyl phosphate. 2 ATP + L-Glutamine + HCO3- + H2O <=> 2 ADP + Orthophosphate + L-Glutamate + Carbamoyl phosphate (R00575, EC 6.3.5.5). Catalysed by carbamoyl-phosphate synthase large subunit: 103978783; carbamoyl-phosphate synthase small subunit: 103988507.
Step 3: Carbamoyl phosphate => L-Citrulline. Reaction R01398 (103987347), as in step 1 of reaction sequence 2.
Step 4: L-Citrulline => N-(L-Arginino)succinate. Reaction R01954 (103976610), as in step 2 of reaction sequence 2.
Step 5: N-(L-Arginino)succinate => L-Arginine. Reaction R01086 (103970448), as in step 3 of reaction sequence 2.
Step 6: L-Arginine => CO2 + Ammonia. Reaction R13308. No gene is listed for this step.

Further reactions
- N-Acetyl-L-citrulline => L-Citrulline. N-Acetyl-L-citrulline + H2O <=> Acetate + L-Citrulline (R09107, EC 3.5.1.16). Catalysed by acetylornithine deacetylase: 103970028.
- L-Arginine => L-Ornithine + Urea. L-Arginine + H2O <=> L-Ornithine + Urea (R00551, EC 3.5.3.1). Catalysed by arginase: 103981941, 103984942.
- L-Glutamate <=> Ammonia. L-Glutamate + NAD+ + H2O <=> 2-Oxoglutarate + Ammonia + NADH + H+ (R00243, EC 1.4.1.3). Catalysed by glutamate dehydrogenase (NAD(P)+): 103975873, 103975692, 103983785.
- L-Glutamate <=> Ammonia. L-Glutamate + NADP+ + H2O <=> 2-Oxoglutarate + Ammonia + NADPH + H+ (R00248, EC 1.4.1.3, 1.4.1.4). Catalysed by glutamate dehydrogenase (NAD(P)+): 103975873, 103975692, 103983785; glutamate dehydrogenase (NADP+): 103993783, 103972920.
- L-Arginine <=> L-Citrulline. 2 L-Arginine + 4 Oxygen + 3 NADPH + 3 H+ <=> 2 Nitric oxide + 2 L-Citrulline + 3 NADP+ + 4 H2O (R00557, EC 1.14.13.39). Catalysed by nitric oxide-associated protein 1, plant: 103973495.
- L-Glutamine => Ammonia. L-Glutamine + H2O <=> L-Glutamate + Ammonia (R00256, EC 6.3.5.5). Catalysed by carbamoyl-phosphate synthase large subunit: 103978783; carbamoyl-phosphate synthase small subunit: 103988507.
- Urea => Ammonia + HCO3-. Urea + 2 H2O <=> HCO3- + 2 Ammonia (R13420, EC 3.5.1.5). Catalysed by urease: 103997200.
- 2-Oxoglutarate => L-Glutamate. L-Alanine + 2-Oxoglutarate <=> Pyruvate + L-Glutamate (R00258, EC 2.6.1.2). Catalysed by alanine transaminase: 103968605, 103970769, 103976115; glutamate--glyoxylate aminotransferase: 103994683, 103989410.
- 2-Oxoglutarate => L-Glutamate. L-Aspartate + 2-Oxoglutarate <=> Oxaloacetate + L-Glutamate (R00355, EC 2.6.1.1). Catalysed by aspartate aminotransferase, chloroplastic: 103989864; aspartate aminotransferase, cytoplasmic: 103980913, 103992797; aspartate aminotransferase, mitochondrial: 103987825.

Compounds on the reference map, across all species
CO2; Ammonia; L-Glutamate; 2-Oxoglutarate; L-Aspartate; L-Arginine; L-Glutamine; L-Ornithine; Urea; Fumarate; Carbamoyl phosphate; L-Citrulline; N-Acetylornithine; N-Acetyl-L-glutamate; Urea-1-carboxylate; N-Acetyl-L-glutamate 5-semialdehyde; N-(L-Arginino)succinate; N-Acetyl-L-glutamate 5-phosphate; N-Acetyl-L-citrulline; LysW-L-glutamate; LysW-L-glutamyl 5-phosphate; LysW-L-glutamate 5-semialdehyde; LysW-L-ornithine

Name of this pathway: Arginine biosynthesis - Musa acuminata (dessert banana)
KEGG pathway mus00220
Class: Metabolism > Amino acid metabolism

Modules complete in this genome
- Ornithine biosynthesis, glutamate => ornithine (M00028)
- Arginine biosynthesis, ornithine => arginine (M00844)

Related pathways
- Citrate cycle (TCA cycle); Pyrimidine metabolism; Alanine, aspartate and glutamate metabolism; Arginine and proline metabolism; D-Amino acid metabolism; Nitrogen metabolism
